Organism: Homo sapiens
Evidence: text mining, prediction, high-throughput screens or automatic expansion of pathway diagrams; not curated as such by hand

Text-mined or predicted regulation:
1. Transcription factors without a cited paper, each regulates transcription of [this gene product]: EGR1, FOXA1 [PAZAR, DoRothEA confidence D]; REST [ENCODE-proximal]

Target: CELF3
Identifier: Q5SZQ8
Protein name: CUGBP Elav-like family member 3